Pathway: Vancomycin resistance - Comamonas sp. B21-038
KEGG pathway comb01502
Organism: Comamonas sp. B21-038 (Prokaryotes > Bacteria > Betaproteobacteria > Comamonas)
Derived from the reference map by orthology, which does not show that the pathway is active here.
Only part of this genome's gene assignments is listed here.
Class: Human Diseases > Drug resistance: antimicrobial

## Genes
* mraY (MJ205_00345): phospho-N-acetylmuramoyl-pentapeptide-transferase [K01000; EC 2.7.8.13]
* alr (MJ205_20980): alanine racemase [K01775; EC 5.1.1.1]
* murF (MJ205_00340): UDP-N-acetylmuramoyl-tripeptide--D-alanyl-D-alanine ligase [K01929; EC 6.3.2.10]
* murG (MJ205_00360): UDP-N-acetylglucosamine--N-acetylmuramyl-(pentapeptide) pyrophosphoryl-undecaprenol N-acetylglucosamine transferase [K02563; EC 2.4.1.227]
